Organism: Arabidopsis thaliana
Source: MapMan bin assignment (PLAZA 5.0)

Monolignol biosynthesis (23):
CYP98A3 LysoPL2 MAPR3 CYP98A8 MAPR4 ATR2 MAPR2 MSBP1 CYP98A9 FAH1 AT4G26220 CCR1 ATR1 CCOAMT CCoAOMT1 CYP84A4 AT1G24735 CAD5 HCT TSM1 CCR2 ATCAD4 OMT1

Monolignol conjugation and polymerization (12):
- AT1G44970 (Peroxidase superfamily protein)
- AT2G18140 (Peroxidase superfamily protein)
- AT2G18150 (Peroxidase superfamily protein)
- AT3G50990 (Peroxidase superfamily protein)
- AT3G62160 (HXXXD-type acyl-transferase family protein)
- AT4G36430 (Peroxidase superfamily protein)
- AT5G66390 (Peroxidase superfamily protein)
- IRX12 (Laccase/Diphenol oxidase family protein)
- LAC10 (laccase 10)
- LAC16 (laccase 16)
- LAC17 (laccase 17)
- LAC2 (laccase 2)

Monolignol glycosylation and deglycosylation (6):
BGLU45, BGLU46, BGLU47, UGT72E1, UGT72E2, UGT72E3

MapMan bin: Cell wall organisation > lignin
Identifier: 21.6
Parent bin: Cell wall organisation
Child terms with annotated genes: Cell wall organisation > lignin > monolignol biosynthesis (23); Cell wall organisation > lignin > monolignol conjugation and polymerization (12); Cell wall organisation > lignin > monolignol glycosylation and deglycosylation (6)
